# Propanoate metabolism - Anoxybacillus gonensis
KEGG pathway agn00640
Organism: Anoxybacillus gonensis (Prokaryotes > Bacteria > Bacilli > Anoxybacillus)
Projected from a reference pathway through KEGG orthologs, so not all of it need apply to this organism.
Only part of this genome's gene assignments is listed here.
Class: Metabolism > Carbohydrate metabolism

## Propanoyl-CoA metabolism, propanoyl-CoA => succinyl-CoA (module M00741, partly present)
1. Propanoyl-CoA => (S)-Methylmalonyl-CoA. ATP + Propanoyl-CoA + HCO3- <=> ADP + Orthophosphate + (S)-Methylmalonyl-CoA (R01859, EC 6.4.1.3). Catalysed by propionyl-CoA carboxylase beta subunit: AFK25_09710.
2. (S)-Methylmalonyl-CoA <=> (R)-Methylmalonyl-CoA. (R)-Methylmalonyl-CoA <=> (S)-Methylmalonyl-CoA (R02765, EC 5.1.99.1). Catalysed by methylmalonyl-CoA/ethylmalonyl-CoA epimerase: AFK25_09715.
3. (R)-Methylmalonyl-CoA <=> Succinyl-CoA (R00833, EC 5.4.99.2). Catalysed by methylmalonyl-CoA mutase: AFK25_09735, AFK25_09740.

## Further reactions
* Propanoyl-CoA <=> Propenoyl-CoA. Electron-transferring flavoprotein + Propanoyl-CoA <=> Reduced electron-transferring flavoprotein + Propenoyl-CoA (R04432, EC 1.3.8.1). Catalysed by butyryl-CoA dehydrogenase: AFK25_14005.
* Oxaloacetate + Propanoyl-CoA <=> 2-Methylcitrate. 2-Methylcitrate + CoA <=> Propanoyl-CoA + Oxaloacetate + H2O (R00931, EC 2.3.3.5). Catalysed by 2-methylcitrate synthase: AFK25_11615.
* (Z)-But-2-ene-1,2,3-tricarboxylate <=> (2S,3R)-3-Hydroxybutane-1,2,3-tricarboxylate. (2S,3R)-3-Hydroxybutane-1,2,3-tricarboxylate <=> (Z)-But-2-ene-1,2,3-tricarboxylate + H2O (R04425, EC 4.2.1.99). Catalysed by aconitate hydratase A / 2-methylisocitrate dehydratase: AFK25_06930.
* (2S,3R)-3-Hydroxybutane-1,2,3-tricarboxylate <=> Succinate. (2S,3R)-3-Hydroxybutane-1,2,3-tricarboxylate <=> Pyruvate + Succinate (R00409, EC 4.1.3.30). Catalysed by isocitrate/methylisocitrate lyase: AFK25_03015.
* Propanoyl-CoA <=> Propionyladenylate. Propionyladenylate + CoA <=> AMP + Propanoyl-CoA (R00926, EC 6.2.1.1). Catalysed by acetyl-CoA synthetase: AFK25_11795, AFK25_11855.
* Propionyladenylate <=> Propanoate. ATP + Propanoate <=> Diphosphate + Propionyladenylate (R01354, EC 6.2.1.1). Catalysed by acetyl-CoA synthetase: AFK25_11795, AFK25_11855.
* Propanoyl-CoA => 2-Oxobutanoate. 2 Oxidized ferredoxin + 2-Oxobutanoate + CoA <=> 2 Reduced ferredoxin + Propanoyl-CoA + CO2 + 2 H+ (R01199, EC 1.2.7.1). Catalysed by pyruvate ferredoxin oxidoreductase alpha subunit: AFK25_07875; pyruvate ferredoxin oxidoreductase gamma subunit: AFK25_07880.
* Propanoyl phosphate <=> Propanoyl-CoA. Propanoyl-CoA + Orthophosphate <=> Propanoyl phosphate + CoA (R00921, EC 2.3.1.8). Catalysed by phosphate acetyltransferase: eutD (AFK25_14115).
* 2-Oxobutanoate <=> Propanoyl-CoA. 2-Oxobutanoate + CoA <=> Propanoyl-CoA + Formate (R06987, EC 2.3.1.54). Catalysed by formate C-acetyltransferase: AFK25_14275.
* Thiamin diphosphate + 2-Oxobutanoate => 2-(alpha-Hydroxypropyl)thiamine diphosphate. 2-Oxobutanoate + Thiamin diphosphate <=> 2-(alpha-Hydroxypropyl)thiamine diphosphate + CO2 (R10996, EC 1.2.4.4). Catalysed by 2-oxoisovalerate dehydrogenase E1 component subunit alpha: AFK25_09755; 2-oxoisovalerate dehydrogenase E1 component subunit beta: AFK25_09750.
* 2-(alpha-Hydroxypropyl)thiamine diphosphate + Enzyme N6-(lipoyl)lysine <=> Enzyme N6-(S-propyldihydrolipoyl)lysine + Thiamin diphosphate (R10997, EC 1.2.4.4). Catalysed by 2-oxoisovalerate dehydrogenase E1 component subunit alpha: AFK25_09755; 2-oxoisovalerate dehydrogenase E1 component subunit beta: AFK25_09750.
* Enzyme N6-(S-propyldihydrolipoyl)lysine => Enzyme N6-(dihydrolipoyl)lysine + Propanoyl-CoA. Propanoyl-CoA + Enzyme N6-(dihydrolipoyl)lysine <=> CoA + Enzyme N6-(S-propyldihydrolipoyl)lysine (R10998, EC 2.3.1.168). Catalysed by 2-oxoisovalerate dehydrogenase E2 component (dihydrolipoyl transacylase): AFK25_09745.
* Enzyme N6-(dihydrolipoyl)lysine => Enzyme N6-(lipoyl)lysine. Enzyme N6-(dihydrolipoyl)lysine + NAD+ <=> Enzyme N6-(lipoyl)lysine + NADH + H+ (R07618, EC 1.8.1.4). Catalysed by dihydrolipoyl dehydrogenase: AFK25_04875, AFK25_09760.
* Propanoate <=> Propanoyl phosphate. ATP + Propanoate <=> ADP + Propanoyl phosphate (R01353, EC 2.7.2.1). Catalysed by acetate kinase: AFK25_11730.
* beta-Alanine <=> 3-Oxopropanoate. beta-Alanine + 2-Oxoglutarate <=> 3-Oxopropanoate + L-Glutamate (R00908, EC 2.6.1.19). Catalysed by 4-aminobutyrate aminotransferase / (S)-3-amino-2-methylpropionate transaminase / 5-aminovalerate transaminase: AFK25_08300.
* Acetyl-CoA => Malonyl-CoA. ATP + Acetyl-CoA + HCO3- <=> ADP + Orthophosphate + Malonyl-CoA (R00742, EC 6.4.1.2). Catalysed by acetyl-CoA carboxylase, biotin carboxylase subunit: AFK25_01015, AFK25_09855; acetyl-CoA carboxylase carboxyl transferase subunit alpha: AFK25_11645; acetyl-CoA carboxylase carboxyl transferase subunit beta: AFK25_11650.
* Succinate <=> Succinyl-CoA. ATP + Succinate + CoA <=> ADP + Orthophosphate + Succinyl-CoA (R00405, EC 6.2.1.5). Catalysed by succinyl-CoA synthetase alpha subunit: AFK25_05610; succinyl-CoA synthetase beta subunit: sucC (AFK25_05605).
* 2-Hydroxybutanoic acid <=> 2-Oxobutanoate. 2-Hydroxybutanoic acid + NAD+ <=> 2-Oxobutanoate + NADH + H+ (R01000, EC 1.1.1.27). Catalysed by L-lactate dehydrogenase: AFK25_10110.
* Glycerone phosphate => Methylglyoxal. Glycerone phosphate <=> Methylglyoxal + Orthophosphate (R01016, EC 4.2.3.3). Catalysed by methylglyoxal synthase: AFK25_08805.
* (S)-Lactaldehyde <=> Methylglyoxal. (S)-Lactaldehyde + NADP+ <=> Methylglyoxal + NADPH + H+ (R02260, EC 1.1.1.283). Catalysed by methylglyoxal/glyoxal reductase: AFK25_08470.
